Type VI secretion system in Rosistilla oblonga CA51

Genome GCF_007751715.1 (Planctomycetota); 11 of 25 orthologous groups present.

- TssA, Type VI secretion system cap component TssA/VasJ/EvfE, contains ImpA_N domain (COG3515): CA51_RS07825 (WP_145119367.1, 359 aa)
- TssB, Type VI secretion system sheath component TssB/VipA/Hcp2 (COG3516): CA51_RS07820 (WP_145119365.1, 169 aa)
- TssC, Type VI secretion system sheath component TssC/VipB (COG3517): CA51_RS07815 (WP_145119363.1, 490 aa)
- TssD, Type VI secretion system tube protein TssD/Hcp (COG3157): CA51_RS07810 (WP_145119361.1, 168 aa)
- TssE, Type VI secretion system baseplate component TssE (COG3518): CA51_RS07805 (WP_145119359.1, 162 aa)
- TssF, Type VI secretion system baseplate component TssF/VasA (COG3519): CA51_RS07800 (WP_145119357.1, 610 aa)
- TssG, Type VI secretion system baseplate component TssG (COG3520): CA51_RS07795 (WP_145119355.1, 419 aa)
- TssI, Type VI secretion system spike component VgrG/TssI (COG3501): CA51_RS17685 (WP_145122552.1, 910 aa)
- TssK, Type VI secretion system baseplate component TssK/ImpJ/VasE (COG3522): CA51_RS15520 (WP_261343035.1, 466 aa)
- TssL, Type VI secretion system membrane component TssL/VasF/DotU (COG3455): CA51_RS07830 (WP_145119369.1, 210 aa)
- PAAR, Type VI secretion system tip component, contains N-terminal Pro-Ala-Ala-Arg (PAAR) domain (COG4104): CA51_RS17695 (WP_145122555.1, 96 aa)
Not found in this genome: TssJ (COG3521), TssM (COG3523), TssN (COG6047), TssO (COG6048), Fha1 (COG3456), TagF (COG3913), TagJ (COG4455), TagO (COG6040), Tai4 (COG6045), Tsi6 (COG6042), Tsi6 (COG6043), TsiV (COG6046), Tae4 (COG6044), VasL (COG6041)
